Organism: Musa acuminata
Source: PlantRegMap
Method: promoter scan with the factor's binding motif, no further support

Genes with the motif in their promoter (276):
GSMUA_AchrUn_randomG22600_001, GSMUA_Achr5G02250_001, GSMUA_Achr11G16040_001, GSMUA_Achr11G01720_001, GSMUA_Achr4G04120_001, GSMUA_Achr1G27150_001, GSMUA_Achr10G09240_001, GSMUA_Achr7G03460_001, GSMUA_Achr2G16200_001, GSMUA_Achr3G04680_001, GSMUA_Achr6G30300_001, GSMUA_Achr10G04870_001, GSMUA_Achr6G26900_001, GSMUA_AchrUn_randomG11230_001, GSMUA_Achr1G09840_001, GSMUA_Achr2G07850_001, GSMUA_Achr1G17800_001, GSMUA_Achr6G21230_001, GSMUA_Achr8G23480_001, GSMUA_Achr1G13820_001, GSMUA_AchrUn_randomG12800_001, GSMUA_Achr3G07130_001, GSMUA_Achr5G06030_001, GSMUA_Achr11G18730_001, GSMUA_Achr2G03610_001,
GSMUA_Achr5G07870_001, GSMUA_Achr1G28260_001, GSMUA_Achr2G09140_001, GSMUA_Achr5G08730_001, GSMUA_AchrUn_randomG04580_001, GSMUA_Achr6G33040_001, GSMUA_Achr4G00060_001, GSMUA_Achr4G00050_001, GSMUA_Achr7G19660_001, GSMUA_Achr11G21040_001, GSMUA_Achr9G17360_001, GSMUA_Achr3G17280_001, GSMUA_Achr8G09200_001, GSMUA_Achr4G19380_001, GSMUA_Achr3G07460_001, GSMUA_Achr9G22180_001, GSMUA_Achr4G01090_001, GSMUA_Achr3G00470_001, GSMUA_Achr9G07530_001, GSMUA_Achr10G02570_001, GSMUA_AchrUn_randomG11390_001, GSMUA_Achr7G11090_001, GSMUA_Achr8G32620_001, GSMUA_AchrUn_randomG07180_001, GSMUA_AchrUn_randomG17730_001,
GSMUA_Achr1G10010_001, GSMUA_Achr3G06360_001, GSMUA_Achr3G04760_001, GSMUA_Achr2G04100_001, GSMUA_AchrUn_randomG11890_001, GSMUA_Achr6G21770_001, GSMUA_Achr8G26670_001, GSMUA_Achr5G14850_001, GSMUA_Achr5G06320_001, GSMUA_Achr2G01900_001, GSMUA_Achr5G07080_001, GSMUA_AchrUn_randomG27530_001, GSMUA_Achr2G16410_001, GSMUA_Achr7G06180_001, GSMUA_Achr3G10390_001, GSMUA_Achr1G07660_001, GSMUA_Achr3G21640_001, GSMUA_Achr10G12480_001, GSMUA_Achr7G17170_001, GSMUA_Achr1G26910_001, GSMUA_Achr6G05730_001, GSMUA_AchrUn_randomG06450_001, GSMUA_AchrUn_randomG25620_001, GSMUA_Achr4G29330_001, GSMUA_Achr2G01413_001,
GSMUA_Achr10G00830_001, GSMUA_Achr4G32230_001, GSMUA_Achr9G04810_001, GSMUA_Achr1G04030_001, GSMUA_Achr2G03890_001, GSMUA_Achr3G29220_001, GSMUA_AchrUn_randomG14010_001, GSMUA_Achr5G03230_001, GSMUA_Achr10G23250_001, GSMUA_Achr7G26460_001, GSMUA_Achr5G15870_001, GSMUA_Achr4G22530_001, GSMUA_Achr7G18430_001, GSMUA_Achr10G22910_001, GSMUA_Achr7G13670_001, GSMUA_Achr6G11420_001, GSMUA_Achr5G28540_001, GSMUA_Achr1G19100_001, GSMUA_Achr11G23740_001, GSMUA_Achr3G08620_001, GSMUA_Achr6G22460_001, GSMUA_Achr4G11260_001, GSMUA_Achr9G13290_001, GSMUA_Achr5G24220_001, GSMUA_Achr4G30800_001,
GSMUA_Achr6G09870_001, GSMUA_Achr1G14920_001, GSMUA_Achr3G00730_001, GSMUA_Achr7G04060_001, GSMUA_Achr8G13130_001, GSMUA_Achr9G03250_001, GSMUA_Achr10G08440_001, GSMUA_Achr8G22330_001, GSMUA_Achr6G06150_001, GSMUA_Achr4G29710_001, GSMUA_Achr8G34390_001, GSMUA_Achr11G21330_001, GSMUA_Achr1G06650_001, GSMUA_Achr11G22400_001, GSMUA_Achr6G07290_001, GSMUA_Achr8G21580_001, GSMUA_Achr8G10250_001, GSMUA_Achr1G13830_001, GSMUA_Achr11G07520_001, GSMUA_Achr9G08920_001, GSMUA_Achr6G11190_001, GSMUA_Achr5G09340_001, GSMUA_Achr10G22750_001, GSMUA_Achr3G10910_001, GSMUA_Achr9G04730_001,
GSMUA_Achr9G22110_001, GSMUA_Achr5G08180_001, GSMUA_Achr11G26160_001, GSMUA_Achr4G20360_001, GSMUA_Achr4G13510_001, GSMUA_Achr4G30830_001, GSMUA_Achr6G00450_001, GSMUA_Achr6G05580_001, GSMUA_Achr10G29300_001, GSMUA_Achr10G28070_001, GSMUA_Achr6G02910_001, GSMUA_AchrUn_randomG18610_001, GSMUA_Achr6G02900_001, GSMUA_Achr4G11930_001, GSMUA_Achr7G20900_001, GSMUA_Achr5G25250_001, GSMUA_Achr2G09250_001, GSMUA_Achr4G14000_001, GSMUA_Achr9G18190_001, GSMUA_Achr4G29000_001, GSMUA_Achr11G00670_001, GSMUA_Achr9G03060_001, GSMUA_Achr1G20340_001, GSMUA_Achr8G28460_001, GSMUA_Achr5G12230_001,
GSMUA_Achr5G01480_001, GSMUA_Achr10G29310_001, GSMUA_Achr8G07330_001, GSMUA_Achr6G05210_001, GSMUA_Achr7G24890_001, GSMUA_Achr5G09480_001, GSMUA_Achr1G12990_001, GSMUA_Achr10G00770_001, GSMUA_Achr1G16130_001, GSMUA_Achr10G25220_001, GSMUA_Achr9G06310_001, GSMUA_Achr8G15140_001, GSMUA_Achr5G11730_001, GSMUA_Achr1G14700_001, GSMUA_Achr8G09430_001, GSMUA_AchrUn_randomG05420_001, GSMUA_Achr9G19900_001, GSMUA_Achr1G16170_001, GSMUA_Achr6G09950_001, GSMUA_Achr4G29720_001, GSMUA_Achr6G06860_001, GSMUA_Achr2G06510_001, GSMUA_Achr6G08050_001, GSMUA_Achr5G02680_001, GSMUA_Achr7G26900_001,
GSMUA_Achr2G06990_001, GSMUA_Achr5G04740_001, GSMUA_Achr3G20950_001, GSMUA_Achr8G12650_001, GSMUA_Achr4G31870_001, GSMUA_Achr8G11300_001, GSMUA_Achr5G03140_001, GSMUA_Achr3G04870_001, GSMUA_Achr8G27600_001, GSMUA_Achr10G14310_001, GSMUA_Achr10G16680_001, GSMUA_Achr11G10480_001, GSMUA_Achr8G00840_001, GSMUA_Achr11G03460_001, GSMUA_Achr3G16000_001, GSMUA_Achr7G26530_001, GSMUA_Achr9G23250_001, GSMUA_Achr10G20510_001, GSMUA_Achr7G11620_001, GSMUA_Achr7G25260_001, GSMUA_Achr3G10780_001, GSMUA_Achr2G22040_001, GSMUA_Achr2G22410_001, GSMUA_Achr10G16940_001, GSMUA_Achr11G10540_001,
GSMUA_Achr7G15760_001, GSMUA_Achr8G08810_001, GSMUA_Achr8G18010_001, GSMUA_Achr1G19110_001, GSMUA_Achr4G15630_001, GSMUA_Achr3G20040_001, GSMUA_Achr10G27900_001, GSMUA_Achr1G25880_001, GSMUA_Achr10G07340_001, GSMUA_Achr5G16760_001, GSMUA_AchrUn_randomG25650_001, GSMUA_Achr8G29790_001, GSMUA_Achr4G08120_001, GSMUA_Achr9G28260_001, GSMUA_Achr7G10460_001, GSMUA_Achr10G08200_001, GSMUA_Achr4G03880_001, GSMUA_Achr8G13100_001, GSMUA_Achr9G05240_001, GSMUA_Achr11G17730_001, GSMUA_Achr5G12950_001, GSMUA_Achr4G25790_001, GSMUA_Achr3G19070_001, GSMUA_Achr4G30540_001, GSMUA_Achr8G26950_001,
GSMUA_Achr9G22140_001, GSMUA_Achr6G13660_001, GSMUA_Achr9G30250_001, GSMUA_Achr8G16230_001, GSMUA_Achr5G18070_001, GSMUA_Achr10G17900_001, GSMUA_Achr10G13000_001, GSMUA_Achr2G20870_001, GSMUA_Achr7G10470_001, GSMUA_Achr8G17310_001, GSMUA_Achr4G17010_001, GSMUA_Achr8G07400_001, GSMUA_Achr4G22603_001, GSMUA_Achr1G18270_001, GSMUA_AchrUn_randomG04610_001, GSMUA_Achr6G33010_001, GSMUA_Achr3G03070_001, GSMUA_Achr10G00230_001, GSMUA_Achr1G18310_001, GSMUA_Achr3G24580_001, GSMUA_AchrUn_randomG04370_001, GSMUA_Achr7G17460_001, GSMUA_Achr7G26990_001, GSMUA_Achr7G24650_001, GSMUA_Achr9G17350_001,
GSMUA_Achr9G04100_001, GSMUA_Achr4G29650_001, GSMUA_Achr4G24070_001, GSMUA_Achr1G10990_001, GSMUA_Achr11G09100_001, GSMUA_AchrUn_randomG17740_001, GSMUA_Achr2G12552_001, GSMUA_Achr7G22430_001, GSMUA_Achr6G14270_001, GSMUA_Achr6G33510_001, GSMUA_Achr3G17600_001, GSMUA_Achr3G16540_001, GSMUA_Achr1G00430_001, GSMUA_Achr8G19330_001, GSMUA_Achr8G04340_001, GSMUA_Achr8G15120_001, GSMUA_Achr6G08900_001, GSMUA_Achr7G15800_001, GSMUA_Achr7G22470_001, GSMUA_Achr6G26580_001, GSMUA_Achr1G05880_001, GSMUA_Achr5G09490_001, GSMUA_Achr7G25680_001, GSMUA_Achr9G22100_001, GSMUA_Achr10G29420_001,
GSMUA_AchrUn_randomG03050_001

Regulon: GSMUA_Achr11G05340_001 targets
